XMP biosynthesis via de novo pathway in Agromyces albus

Class: Purine metabolism. Proteins placed by automatic annotation (unreviewed entries).

Sub-pathway: XMP from IMP
Step 1 of 1: IMP dehydrogenase (EC 1.1.1.205). Genes: guaB (ESP51_11525, A0A4Q2KYR5)
  IMP + NAD(+) + H2O = XMP + NADH + H(+) [RHEA:11708]
